A KEGG organism pathway
Organism: Modestobacter sp. L9-4 (Prokaryotes > Bacteria > Actinomycetota > Modestobacter)
Projected from a reference pathway through KEGG orthologs, so not all of it need apply to this organism.
Only part of this genome's gene assignments is listed here.

Reaction sequence 1
(1) Phosphoenolpyruvate + CO2 => Oxaloacetate. Orthophosphate + Oxaloacetate <=> H2O + Phosphoenolpyruvate + CO2 (R00345, EC 4.1.1.31). Catalysed by phosphoenolpyruvate carboxylase: ppc (KUM42_13770).
(2) Oxaloacetate => (S)-Malate. (S)-Malate + NAD+ <=> Oxaloacetate + NADH + H+ (R00342, EC 1.1.1.37). Catalysed by malate dehydrogenase: mdh (KUM42_06865).

Reaction sequence 2 (genes listed for only part of it)
(1) CO2 + D-Ribulose 1,5-bisphosphate => 3-Phospho-D-glycerate. Reaction R00024.
(2) 3-Phospho-D-glycerate => 3-Phospho-D-glyceroyl phosphate. ATP + 3-Phospho-D-glycerate <=> ADP + 3-Phospho-D-glyceroyl phosphate (R01512, EC 2.7.2.3). Catalysed by phosphoglycerate kinase: KUM42_02670.
(3) 3-Phospho-D-glyceroyl phosphate => D-Glyceraldehyde 3-phosphate. D-Glyceraldehyde 3-phosphate + Orthophosphate + NAD+ <=> 3-Phospho-D-glyceroyl phosphate + NADH + H+ (R01061, EC 1.2.1.12). Catalysed by glyceraldehyde 3-phosphate dehydrogenase (phosphorylating): gap (KUM42_02675).
(4) D-Glyceraldehyde 3-phosphate <=> Glycerone phosphate (R01015, EC 5.3.1.1). Catalysed by triosephosphate isomerase (TIM): tpiA (KUM42_02665).
(5) D-Glyceraldehyde 3-phosphate + Glycerone phosphate => D-Fructose 1,6-bisphosphate. D-Fructose 1,6-bisphosphate <=> Glycerone phosphate + D-Glyceraldehyde 3-phosphate (R01068, EC 4.1.2.13). Catalysed by fructose-bisphosphate aldolase, class II: fbaA (KUM42_08565).
(6) D-Fructose 1,6-bisphosphate => D-Fructose 6-phosphate. D-Fructose 1,6-bisphosphate + H2O <=> D-Fructose 6-phosphate + Orthophosphate (R00762, EC 3.1.3.11). Catalysed by fructose-1,6-bisphosphatase II: glpX (KUM42_14720).
(7) D-Fructose 6-phosphate + D-Glyceraldehyde 3-phosphate <=> D-Erythrose 4-phosphate + D-Xylulose 5-phosphate (R01067, EC 2.2.1.1). Catalysed by transketolase: tkt (KUM42_02625).
(8) D-Erythrose 4-phosphate + Glycerone phosphate => Sedoheptulose 1,7-bisphosphate. Sedoheptulose 1,7-bisphosphate <=> Glycerone phosphate + D-Erythrose 4-phosphate (R01829, EC 4.1.2.13). Catalysed by fructose-bisphosphate aldolase, class II: fbaA.
(9) From the product of step 7: D-Erythrose 4-phosphate + D-Fructose 6-phosphate => Sedoheptulose 7-phosphate + D-Glyceraldehyde 3-phosphate. Sedoheptulose 7-phosphate + D-Glyceraldehyde 3-phosphate <=> D-Erythrose 4-phosphate + D-Fructose 6-phosphate (R08575, EC 2.2.1.2). Catalysed by transaldolase: tal (KUM42_02630).
(10) From the product of step 8: Sedoheptulose 1,7-bisphosphate => Sedoheptulose 7-phosphate. Reaction R01845.
(11) Sedoheptulose 7-phosphate + D-Glyceraldehyde 3-phosphate <=> D-Ribose 5-phosphate + D-Xylulose 5-phosphate (R01641, EC 2.2.1.1). Catalysed by transketolase: tkt.
(12) D-Ribose 5-phosphate => D-Ribulose 5-phosphate. Reaction R01056.
(13) From the product of step 11: D-Xylulose 5-phosphate => D-Ribulose 5-phosphate. D-Ribulose 5-phosphate <=> D-Xylulose 5-phosphate (R01529, EC 5.1.3.1). Catalysed by ribulose-phosphate 3-epimerase: rpe (KUM42_19395).
(14) D-Ribulose 5-phosphate => D-Ribulose 1,5-bisphosphate. Reaction R01523.

The pathway described above: Carbon fixation in photosynthetic organisms - Modestobacter sp. L9-4
KEGG pathway mom00710
Class: Metabolism > Energy metabolism

Modules complete in this genome
CAM (Crassulacean acid metabolism), dark (M00168)
